Growth and developmental processes

Organism: Digitaria exilis
Source: Plant Reactome R-DEX-9030769; GO: developmental process (GO:0032502)

Inferred computationally, by protein orthology, from the curated rice pathway; names of forms and residue numbers follow that pathway's proteins.

Contains the pathways:
- Reproductive structure development
- Vegetative structure development

Participating genes (sub-pathways included) (364): Dexi1A01G0001590, Dexi1A01G0001630, Dexi1A01G0001730, Dexi1A01G0008430, Dexi1A01G0009670, Dexi1A01G0009940, Dexi1A01G0015520, Dexi1A01G0015630, Dexi1A01G0016550, Dexi1A01G0017390, Dexi1A01G0017400, Dexi1A01G0017410, Dexi1A01G0018400, Dexi1A01G0020090, Dexi1A01G0023270, Dexi1A01G0025790, Dexi1A01G0027990, Dexi1A01G0028500, Dexi1A01G0029340, Dexi1A01G0029470, Dexi1A01G0029960, Dexi1A01G0030610, Dexi1A01G0031490, Dexi1B01G0001560, Dexi1B01G0001590, Dexi1B01G0001660, Dexi1B01G0008060, Dexi1B01G0009250, Dexi1B01G0009470, Dexi1B01G0014670, Dexi1B01G0015480, Dexi1B01G0016040, Dexi1B01G0017230, Dexi1B01G0018800, Dexi1B01G0022260, Dexi1B01G0024710, Dexi1B01G0024910, Dexi1B01G0026130, Dexi1B01G0026940, Dexi1B01G0027520, Dexi1B01G0028810, Dexi1B01G0029490, Dexi1B01G0030450, Dexi2A01G0007210, Dexi2A01G0008090, Dexi2A01G0008540, Dexi2A01G0010490, Dexi2A01G0013230, Dexi2A01G0014000, Dexi2A01G0014610, Dexi2A01G0014650, Dexi2A01G0021560, Dexi2A01G0024570, Dexi2A01G0027640, Dexi2A01G0028410, Dexi2A01G0031260, Dexi2A01G0036190, Dexi2A01G0037180, Dexi2B01G0006640, Dexi2B01G0007360, Dexi2B01G0007730, Dexi2B01G0009840, Dexi2B01G0012930, Dexi2B01G0013060, Dexi2B01G0013420, Dexi2B01G0013630, Dexi2B01G0020140, Dexi2B01G0026230, Dexi2B01G0027230, Dexi2B01G0030160, Dexi2B01G0034860, Dexi2B01G0036170, Dexi2B01G0036630, Dexi3A01G0000030, Dexi3A01G0002040, Dexi3A01G0007100, Dexi3A01G0011080, Dexi3A01G0011510, Dexi3A01G0014300, Dexi3A01G0014680, Dexi3A01G0015520, Dexi3A01G0016460, Dexi3A01G0018050, Dexi3A01G0018500, Dexi3A01G0019010, Dexi3A01G0020050, Dexi3A01G0025290, Dexi3A01G0029740, Dexi3A01G0031280, Dexi3A01G0034590, Dexi3A01G0035010, Dexi3A01G0035670, Dexi3A01G0036300, Dexi3B01G0002050, Dexi3B01G0007070, Dexi3B01G0011210, Dexi3B01G0011600, Dexi3B01G0014510, Dexi3B01G0014880, Dexi3B01G0015780, Dexi3B01G0016760, Dexi3B01G0016980, Dexi3B01G0018490, Dexi3B01G0020670, Dexi3B01G0030970, Dexi3B01G0032750, Dexi3B01G0036340, Dexi3B01G0037540, Dexi4A01G0000280, Dexi4A01G0000490, Dexi4A01G0001610, Dexi4A01G0002100, Dexi4A01G0004080, Dexi4A01G0004090, Dexi4A01G0004110, Dexi4A01G0004380, Dexi4A01G0004940, Dexi4A01G0004970, Dexi4A01G0006020, Dexi4A01G0006050, Dexi4A01G0006630, Dexi4A01G0009350, Dexi4A01G0009440, Dexi4A01G0011220, Dexi4A01G0011570, Dexi4A01G0013690, Dexi4A01G0013850, Dexi4A01G0015060, Dexi4A01G0016000, Dexi4A01G0020820, Dexi4A01G0021520, Dexi4A01G0022810, Dexi4A01G0024210, Dexi4B01G0000280, Dexi4B01G0000550, Dexi4B01G0001730, Dexi4B01G0002240, Dexi4B01G0003990, Dexi4B01G0004160, Dexi4B01G0004170, Dexi4B01G0004810, Dexi4B01G0004840, Dexi4B01G0005940, Dexi4B01G0005980, Dexi4B01G0006490, Dexi4B01G0006810, Dexi4B01G0006970, Dexi4B01G0009720, Dexi4B01G0009810, Dexi4B01G0011480, Dexi4B01G0011780, Dexi4B01G0013890, Dexi4B01G0015120, Dexi4B01G0015800, Dexi4B01G0020230, Dexi4B01G0020810, Dexi4B01G0023580, Dexi5A01G0000460, Dexi5A01G0002500, Dexi5A01G0002680, Dexi5A01G0003040, Dexi5A01G0003490, Dexi5A01G0004010, Dexi5A01G0011230, Dexi5A01G0013650, Dexi5A01G0013840, Dexi5A01G0018640, Dexi5A01G0021220, Dexi5A01G0021570, Dexi5A01G0021700, Dexi5A01G0023970, Dexi5A01G0025020, Dexi5A01G0026470, Dexi5A01G0027230, Dexi5A01G0029880, Dexi5A01G0029890, Dexi5A01G0030280, Dexi5A01G0030990, Dexi5A01G0031750, Dexi5A01G0032960, Dexi5A01G0035320, Dexi5A01G0035420, Dexi5A01G0037020, Dexi5A01G0037470, Dexi5B01G0000460, Dexi5B01G0002560, Dexi5B01G0002730, Dexi5B01G0003070, Dexi5B01G0003540, Dexi5B01G0011520, Dexi5B01G0013770, Dexi5B01G0013970, Dexi5B01G0018950, Dexi5B01G0021300, Dexi5B01G0021630, Dexi5B01G0021750, Dexi5B01G0023390, Dexi5B01G0024200, Dexi5B01G0025230, Dexi5B01G0025250, Dexi5B01G0026710, Dexi5B01G0027470, Dexi5B01G0030230, Dexi5B01G0030590, Dexi5B01G0031260, Dexi5B01G0032000, Dexi5B01G0033130, Dexi5B01G0035320, Dexi5B01G0035420, Dexi5B01G0036960, Dexi5B01G0037350, Dexi6A01G0000440, Dexi6A01G0000960, Dexi6A01G0004190, Dexi6A01G0004230, Dexi6A01G0004270, Dexi6A01G0005010, Dexi6A01G0005580, Dexi6A01G0006160, Dexi6A01G0006420, Dexi6A01G0011540, Dexi6A01G0014120, Dexi6A01G0015990, Dexi6A01G0017230, Dexi6A01G0018400, Dexi6A01G0019400, Dexi6B01G0000260, Dexi6B01G0003890, Dexi6B01G0003930, Dexi6B01G0003980, Dexi6B01G0004660, Dexi6B01G0005190, Dexi6B01G0005610, Dexi6B01G0005840, Dexi6B01G0009620, Dexi6B01G0012440, Dexi6B01G0015190, Dexi6B01G0015820, Dexi6B01G0016600, Dexi6B01G0018430, Dexi7A01G0004970, Dexi7A01G0007250, Dexi7A01G0008980, Dexi7A01G0011250, Dexi7A01G0011270, Dexi7A01G0017680, Dexi7A01G0019340, Dexi7A01G0020480, Dexi7A01G0020580, Dexi7A01G0020970, Dexi7A01G0021890, Dexi7A01G0022510, Dexi7A01G0023680, Dexi7A01G0024070, Dexi7B01G0000490, Dexi7B01G0005830, Dexi7B01G0008190, Dexi7B01G0009880, Dexi7B01G0012040, Dexi7B01G0012060, Dexi7B01G0018300, Dexi7B01G0020140, Dexi7B01G0021270, Dexi7B01G0021660, Dexi7B01G0023230, Dexi7B01G0024330, Dexi7B01G0024620, Dexi8A01G0002100, Dexi8A01G0008540, Dexi8A01G0010840, Dexi8A01G0011040, Dexi8A01G0011710, Dexi8A01G0011940, Dexi8B01G0001920, Dexi8B01G0007350, Dexi8B01G0009630, Dexi8B01G0009960, Dexi8B01G0010840, Dexi9A01G0001400, Dexi9A01G0002060, Dexi9A01G0002790, Dexi9A01G0003400, Dexi9A01G0004540, Dexi9A01G0005630, Dexi9A01G0006390, Dexi9A01G0008510, Dexi9A01G0008590, Dexi9A01G0009240, Dexi9A01G0009730, Dexi9A01G0009970, Dexi9A01G0010230, Dexi9A01G0010550, Dexi9A01G0011380, Dexi9A01G0011510, Dexi9A01G0015880, Dexi9A01G0016350, Dexi9A01G0018750, Dexi9A01G0020400, Dexi9A01G0020630, Dexi9A01G0021480, Dexi9A01G0022580, Dexi9A01G0022940, Dexi9A01G0023710, Dexi9A01G0025490, Dexi9A01G0025560, Dexi9A01G0025900, Dexi9A01G0027760, Dexi9A01G0028360, Dexi9A01G0036950, Dexi9A01G0037700, Dexi9A01G0038830, Dexi9A01G0038980, Dexi9A01G0040540, Dexi9A01G0041070, Dexi9A01G0044810, Dexi9A01G0045820, Dexi9A01G0046010, Dexi9B01G0002510, Dexi9B01G0003180, Dexi9B01G0004320, Dexi9B01G0006080, Dexi9B01G0007280, Dexi9B01G0008080, Dexi9B01G0008170, Dexi9B01G0008870, Dexi9B01G0009380, Dexi9B01G0009530, Dexi9B01G0009820, Dexi9B01G0010110, Dexi9B01G0010920, Dexi9B01G0011050, Dexi9B01G0012050, Dexi9B01G0012530, Dexi9B01G0018230, Dexi9B01G0019940, Dexi9B01G0020210, Dexi9B01G0020940, Dexi9B01G0022030, Dexi9B01G0022410, Dexi9B01G0023400, Dexi9B01G0026680, Dexi9B01G0027230, Dexi9B01G0035780, Dexi9B01G0036630, Dexi9B01G0037790, Dexi9B01G0037970, Dexi9B01G0039640, Dexi9B01G0040180, Dexi9B01G0044150, Dexi9B01G0045100, Dexi9B01G0045310, DexiUA01G0001320, DexiUA01G0002860, DexiUA01G0004180, DexiUA01G0005760, DexiUA01G0008220, DexiUA01G0010640, DexiUA01G0011220, DexiUA01G0015220, DexiUA01G0018080, DexiUA01G0021310, DexiUA01G0022590, DexiUA01G0023140, DexiUA01G0027380